Organism: Hydrogenivirga caldilitoris. Proteins placed by automatic annotation (unreviewed entries).

Sub-pathway: FMN from riboflavin (ATP route)
Step 1 of 1: riboflavin kinase (EC 2.7.1.26); FAD synthase (EC 2.7.7.2). Genes: BCF55_1516 (A0A497XQF7)
  riboflavin + ATP = FMN + ADP + H(+) [RHEA:14357]
  FMN + ATP + H(+) = FAD + diphosphate [RHEA:17237]

Pathway: FMN biosynthesis (cofactor biosynthesis) in Hydrogenivirga caldilitoris.
